MapMan bin: Cell wall organisation > cutin and suberin > alkyl-hydrocinnamate biosynthesis > feruroyl-coenzyme A transferase
Species: Lolium perenne
Database: MapMan bin assignment (PLAZA 5.0)
Identifier: 21.9.2.1
Parent bin: Cell wall organisation > cutin and suberin > alkyl-hydrocinnamate biosynthesis

Genes assigned to this bin (3):
- V3.Lp_chr2_0G15512
- V3.Lp_chr5_0G628
- V3.Lp_chr3_0G12630
